Phytoene biosynthesis in Pontimonas salivibrio

Class: Carotenoid biosynthesis. Proteins placed by automatic annotation (unreviewed entries).

Other members. Genes: C3B54_11112 (A0A2L2BN75)
